Pyridoxal 5'-phosphate salvage in Vibrio ruber DSM 16370

Class: Cofactor metabolism. Proteins placed by automatic annotation (unreviewed entries).

Sub-pathway: pyridoxal 5'-phosphate from pyridoxine 5'-phosphate
Step 1 of 1: pyridoxal 5'-phosphate synthase (EC 1.4.3.5). Genes: pdxH (VR7878_02492, A0A1R4LMV2)
  pyridoxine 5'-phosphate + O2 = pyridoxal 5'-phosphate + H2O2 [RHEA:15149]
  pyridoxamine 5'-phosphate + O2 + H2O = pyridoxal 5'-phosphate + H2O2 + NH4(+) [RHEA:15817]
